Non-homologous end-joining - Callorhinchus milii (elephant shark)
KEGG pathway cmk03450
Organism: Callorhinchus milii (elephant shark) (Eukaryotes > Animals > other Vertebrates > Cartilaginous fishes)
Genes are placed on KEGG's reference pathway by orthology. The organism may not use every step.
Class: Genetic Information Processing > Replication and repair

Nonhomologous end joining (NHEJ) eliminates DNA double-strand breaks (DSBs) by direct ligation. NHEJ involves binding of the KU heterodimer to double-stranded DNA ends, recruitment of DNA-PKcs (MRX complex in yeast), processing of ends, and recruitment of the DNA ligase IV (LIG4)-XRCC4 complex, which brings about ligation. A recent study shows that bacteria accomplish NHEJ using just two proteins (Ku and DNA ligase), whereas eukaryotes require many factors. NHEJ repairs DSBs at all stages of the cell cycle, bringing about the ligation of two DNA DSBs without the need for sequence homology, and so is error-prone.

## Genes
* dntt (103180497): DNA nucleotidylexotransferase [K00977; EC 2.7.7.31]
* poll (103190566): DNA polymerase lambda [K03512; EC 2.7.7.7, 4.2.99.-]
* polm (103187767): DNA-directed DNA/RNA polymerase mu [K03513; EC 2.7.7.7]
* fen1 (103173653): flap endonuclease 1 [K04799; EC 3.1.-.-]
* 103179676: flap endonuclease 1 [K04799; EC 3.1.-.-]
* prkdc (103175370): DNA-dependent protein kinase catalytic subunit [K06642; EC 2.7.11.1]
* lig4 (103178626): DNA ligase 4 [K10777; EC 6.5.1.1]
* mre11a (103184180): double-strand break repair protein MRE11 [K10865]
* rad50 (103184121): DNA repair protein RAD50 [K10866; EC 3.6.-.-]
* xrcc6 (103189224): X-ray repair cross-complementing protein 6 [K10884]
* xrcc5 (103189646): LOW QUALITY PROTEIN: X-ray repair cross-complementing protein 5 [K10885]
* xrcc4 (103182673): DNA repair protein XRCC4 isoform X1 [K10886]
* dclre1c (103190717): LOW QUALITY PROTEIN: protein artemis [K10887; EC 3.1.-.-]
* nhej1 (103191569): non-homologous end-joining factor 1 [K10980]
